Organism: Strongyloides papillosus. Proteins placed by automatic annotation (unreviewed entries).

Other members. Genes: A0A0N5BCC7, A0A0N5CDR4

Pathway: L-lysine degradation via saccharopine pathway (amino-acid degradation) in Strongyloides papillosus.
